Peptidoglycan biosynthesis in Paenibacillus lentus

Class: Cell wall biogenesis. Proteins placed by automatic annotation (unreviewed entries).

Member: D-alanine--D-alanine ligase (EC 6.3.2.4). Genes: ddl (EIM92_00260, A0A3Q8S8H5)
  2 D-alanine + ATP = D-alanyl-D-alanine + ADP + phosphate + H(+) [RHEA:11224]
Member: UDP-N-acetylmuramate dehydrogenase (EC 1.3.1.98). Genes: murB (EIM92_12595, A0A3Q8S525), murB (EIM92_16505, A0A3S8S1X9)
  UDP-N-acetyl-alpha-D-muramate + NADP(+) = UDP-N-acetyl-3-O-(1-carboxyvinyl)-alpha-D-glucosamine + NADPH + H(+) [RHEA:12248]
Member: glutamate racemase (EC 5.1.1.3). Genes: racE (EIM92_19255, A0A3S8RYN3)
  L-glutamate = D-glutamate [RHEA:12813]
Member: UDP-N-acetylmuramoyl-L-alanine--D-glutamate ligase (EC 6.3.2.9). Genes: murD (EIM92_12580, A0A3Q8SBM8)
  UDP-N-acetyl-alpha-D-muramoyl-L-alanine + D-glutamate + ATP = UDP-N-acetyl-alpha-D-muramoyl-L-alanyl-D-glutamate + ADP + phosphate + H(+) [RHEA:16429]
Member: UDP-N-acetylglucosamine 1-carboxyvinyltransferase (EC 2.5.1.7). Genes: murA (EIM92_04050, A0A3Q8S3V2), murA (EIM92_06390, A0A3Q8S467), murA (EIM92_12600, A0A3Q8SBE9)
  phosphoenolpyruvate + UDP-N-acetyl-alpha-D-glucosamine = UDP-N-acetyl-3-O-(1-carboxyvinyl)-alpha-D-glucosamine + phosphate [RHEA:18681]
Member: UDP-N-acetylmuramate--L-alanine ligase (EC 6.3.2.8). Genes: murC (EIM92_10180, A0A3S8RU36)
  UDP-N-acetyl-alpha-D-muramate + L-alanine + ATP = UDP-N-acetyl-alpha-D-muramoyl-L-alanine + ADP + phosphate + H(+) [RHEA:23372]
Member: UDP-N-acetylmuramoyl-L-alanyl-D-glutamate--2,6-diaminopimelate ligase (EC 6.3.2.13). Genes: murE (EIM92_12565, A0A3S8RUM8)
  UDP-N-acetyl-alpha-D-muramoyl-L-alanyl-D-glutamate + meso-2,6-diaminopimelate + ATP = UDP-N-acetyl-alpha-D-muramoyl-L-alanyl-gamma-D-glutamyl-meso-2,6-diaminopimelate + ADP + phosphate + H(+) [RHEA:23676]
Member: UDP-N-acetylmuramoyl-tripeptide--D-alanyl-D-alanine ligase (EC 6.3.2.10). Genes: murF (EIM92_12570, A0A3S8S1E8)
  D-alanyl-D-alanine + UDP-N-acetyl-alpha-D-muramoyl-L-alanyl-gamma-D-glutamyl-meso-2,6-diaminopimelate + ATP = UDP-N-acetyl-alpha-D-muramoyl-L-alanyl-gamma-D-glutamyl-meso-2,6-diaminopimeloyl-D-alanyl-D-alanine + ADP + phosphate + H(+) [RHEA:28374]
Member: phospho-N-acetylmuramoyl-pentapeptide-transferase (EC 2.7.8.13). Genes: mraY (EIM92_12575, A0A3Q8S4Z9)
  UDP-N-acetyl-alpha-D-muramoyl-L-alanyl-gamma-D-glutamyl-meso-2,6-diaminopimeloyl-D-alanyl-D-alanine + di-trans,octa-cis-undecaprenyl phosphate = di-trans,octa-cis-undecaprenyl diphospho-N-acetyl-alpha-D-muramoyl-L-alanyl-D-glutamyl-meso-2,6-diaminopimeloyl-D-alanyl-D-alanine + UMP [RHEA:28386]
Member: undecaprenyldiphospho-muramoylpentapeptide beta-N-acetylglucosaminyltransferase (EC 2.4.1.227). Genes: murG (EIM92_12590, A0A3S8RV48)
  di-trans,octa-cis-undecaprenyl diphospho-N-acetyl-alpha-D-muramoyl-L-alanyl-D-glutamyl-meso-2,6-diaminopimeloyl-D-alanyl-D-alanine + UDP-N-acetyl-alpha-D-glucosamine = di-trans,octa-cis-undecaprenyl diphospho-[N-acetyl-alpha-D-glucosaminyl-(1->4)]-N-acetyl-alpha-D-muramoyl-L-alanyl-D-glutamyl-meso-2,6-diaminopimeloyl-D-alanyl-D-alanine + UDP + H(+) [RHEA:31227]
Other members. Genes: EIM92_18985 (A0A3Q8SD97), EIM92_04245 (A0A3S8RRB0), EIM92_09160 (A0A3S8RTU0), EIM92_13820 (A0A3S8RVN1), amj (EIM92_18495, A0A3S8RYC3), EIM92_21285 (A0A3S8RZT8)
